MapMan bin: Solute transport > carrier-mediated transport > APC superfamily
Species: Triticum dicoccoides
Database: MapMan bin assignment (PLAZA 5.0)
Identifier: 24.2.3
Parent bin: Solute transport > carrier-mediated transport
Child terms with annotated genes: Solute transport > carrier-mediated transport > APC superfamily > SulP family (27); Solute transport > carrier-mediated transport > APC superfamily > metal cation transporter (NRAMP) (13); Solute transport > carrier-mediated transport > APC superfamily > potassium cation transporter (HAK/KUP/KT) (56); Solute transport > carrier-mediated transport > APC superfamily > NCS-1 family (4); Solute transport > carrier-mediated transport > APC superfamily > NCS-2 family (23); Solute transport > carrier-mediated transport > APC superfamily > AAAP family (125); Solute transport > carrier-mediated transport > APC superfamily > APC family (43); Solute transport > carrier-mediated transport > APC superfamily > borate transporter (BOR) (7); Solute transport > carrier-mediated transport > APC superfamily > proton:urea symporter (DUR) (2); Solute transport > carrier-mediated transport > APC superfamily > aromatic amino acid transporter (HAAAP) (5); Solute transport > carrier-mediated transport > APC superfamily > cation:chloride co-transporter (CCC) (6)

Solute transport > carrier-mediated transport > APC superfamily > SulP family (27):
- LOC119284798 (sulfate transporter 1.2-like)
- LOC119301751 (sulfate transporter 1.2-like)
- LOC119291484 (sulfate transporter 3.1-like)
- TRIDC6BG052150
- TRIDC2BG075650
- LOC119331969 (probable sulfate transporter 3.3)
- TRIDC4AG058580
- LOC119356725 (molybdate transporter 1-like)
- LOC119356808 (probable sulfate transporter 3.3)
- LOC119284693 (sulfate transporter 3.1-like)
- LOC119284799 (low affinity sulfate transporter 3-like)
- TRIDC4BG045730
- TRIDC2AG069880
- TRIDC4AG006020
- LOC119340749 (probable sulfate transporter 3.3)
- LOC119309809 (sulfate transporter 1.2-like)
- LOC119366043 (probable sulfate transporter 3.3)
- TRIDC4BG045780
- TRIDC7BG038140
- LOC119330544 (probable sulfate transporter 3.4)
- LOC119291376 (sulfate transporter 1.2-like)
- TRIDC5BG028830
- LOC119314490 (sulfate transporter 3.2-like)
- LOC119268992 (probable sulfate transporter 3.5)
- LOC119276982 (probable sulfate transporter 3.5)
- TRIDC7AG046110
- TRIDC2BG075620

Solute transport > carrier-mediated transport > APC superfamily > metal cation transporter (NRAMP) (13):
- LOC119284508 (metal transporter Nramp5-like)
- LOC119284862 (metal transporter Nramp2-like)
- LOC119291279 (metal transporter Nramp2)
- LOC119329292 (metal transporter Nramp3-like)
- LOC119330543 (metal transporter Nramp1-like)
- LOC119335186 (metal transporter Nramp1-like)
- LOC119337149 (metal transporter Nramp3)
- TRIDC3BG034020
- TRIDC4AG037480
- TRIDC4BG012080
- TRIDC5AG010890
- TRIDC5BG012860
- TRIDC6BG016460

Solute transport > carrier-mediated transport > APC superfamily > potassium cation transporter (HAK/KUP/KT) (56):
LOC119272894 LOC119273413 LOC119278291 LOC119278390 LOC119279935 LOC119302941 LOC119309099 LOC119311623 LOC119318810 LOC119318833 LOC119319035 LOC119323446 LOC119323711 LOC119327950 LOC119329291 LOC119332791 LOC119335490 LOC119337397 LOC119353290 LOC119353374 LOC119354347 LOC119354503 LOC119354651 LOC119355031 LOC119355032
LOC119356204 LOC119356242 LOC119361591 LOC119362409 LOC119363513 LOC119364157 LOC119364160 LOC119365363 TRIDC2BG016960 TRIDC2BG041600 TRIDC2BG065330 TRIDC3AG063200 TRIDC3AG064720 TRIDC4AG018520 TRIDC4AG055650 TRIDC4BG030640 TRIDC4BG052790 TRIDC5AG032160 TRIDC5AG036970 TRIDC5AG036980 TRIDC5BG033830 TRIDC5BG038940 TRIDC5BG038950 TRIDC6AG044480 TRIDC6AG044820
TRIDC6BG052190 TRIDC6BG052450 TRIDC7AG031680 TRIDC7AG065500 TRIDC7BG022860 TRIDC7BG059190

Solute transport > carrier-mediated transport > APC superfamily > NCS-1 family (4):
- TRIDC7BG034420
- TRIDC6AG037790
- TRIDC6BG044710
- TRIDC7AG043150

Solute transport > carrier-mediated transport > APC superfamily > NCS-2 family (23):
TRIDC3BG042180, LOC119362410, LOC119308826, LOC119286996, LOC119309263, LOC119286666, LOC119312570, LOC119354399, TRIDC5AG010640, LOC119301465, LOC119322162, LOC119317882, LOC119303873, TRIDC1BG010200, LOC119269059, LOC119277053, TRIDC4BG011810, LOC119294718, LOC119307614, TRIDC3BG059950, TRIDC2BG035250, LOC119301287, LOC119269647

Solute transport > carrier-mediated transport > APC superfamily > AAAP family (125):
- TRIDC2BG006200
- LOC119363951 (probable proline transporter 2)
- TRIDC2AG058380
- LOC119329573 (amino acid transporter AVT1I-like)
- LOC119339743 (amino acid transporter AVT6A-like)
- LOC119269437 (amino acid transporter AVT6C-like)
- TRIDC2BG043480
- TRIDC3AG057980
- TRIDC4AG002490
- LOC119308092 (amino acid permease 3-like)
- LOC119330100 (amino acid transporter AVT6A-like)
- TRIDC2AG047460
- LOC119291014 (auxin transporter-like protein 2)
- LOC119363849 (amino acid permease 6-like)
- TRIDC5BG015810
- LOC119337649 (amino acid transporter AVT6E-like)
- TRIDC3AG057970
- TRIDC4AG010540
- LOC119327726 (amino acid permease 1-like)
- LOC119308154 (amino acid permease 6-like)
- TRIDC1BG071800
- LOC119280188 (amino acid permease 3-like)
- LOC119295698 (probable proline transporter 2)
- LOC119364515 (lysine histidine transporter-like 6)
- LOC119363929 (auxin transporter-like protein 3)
- LOC119333324 (amino acid permease 6-like)
- TRIDC3BG065100
- TRIDC2AG047500
- LOC119336343 (amino acid transporter AVT6A-like)
- LOC119270002 (probable proline transporter 2)
- LOC119323006 (amino acid transporter AVT6A-like)
- TRIDC2BG061340
- TRIDC6AG043570
- LOC119355395 (lysine histidine transporter-like 6)
- TRIDC6AG043550
- LOC119322233 (amino acid transporter AVT1C-like)
- TRIDC6AG044030
- TRIDC1BG007330
- LOC119331902 (amino acid permease 8-like)
- LOC119316526 (amino acid transporter AVT6A-like)
- TRIDC2BG061630
- LOC119346231 (auxin transporter-like protein 2)
- TRIDC2BG050030
- LOC119317398 (amino acid transporter AVT3B-like)
- TRIDC1AG041410
- LOC119271240 (GABA transporter 1-like)
- TRIDC7AG072540
- TRIDC7AG043610
- TRIDC1AG008020
- TRIDC2BG053670
- TRIDC4AG002480
- TRIDC2BG087300
- TRIDC1AG062610
- TRIDC2BG043760
- LOC119354785 (probable proline transporter 2)
- LOC119299242 (amino acid transporter AVT1C-like)
- LOC119364497 (amino acid transporter AVT1I-like)
- LOC119329043 (amino acid transporter AVT6A-like)
- LOC119322815 (amino acid transporter AVT3B-like)
- TRIDC5AG018630
- TRIDC2AG047520
- LOC119361187 (amino acid permease 6-like)
- LOC119365975 (probable amino acid permease 7)
- TRIDC3AG002900
- TRIDC6BG051800
- LOC119286397 (putative auxin transporter-like protein 4)
- LOC119281333 (probable GABA transporter 2)
- LOC119338471 (lysine histidine transporter 1-like)
- LOC119286468 (amino acid permease 3-like)
- TRIDC3BG065970
- LOC119277799 (amino acid permease 1-like)
- TRIDC2AG058630
- TRIDC6AG000180
- LOC119337253 (amino acid permease 3-like)
- TRIDC3BG056240
- LOC119329971 (lysine histidine transporter 2-like)
- TRIDC5AG067530
- LOC119300781 (amino acid permease 6-like)
- TRIDC2AG005560
- LOC119299369 (amino acid permease 4-like)
- TRIDC5BG020920
- TRIDC5AG028840
- LOC119325899 (amino acid transporter AVT1A-like)
- TRIDC5AG011960
- TRIDC6BG051220
- TRIDC3AG055360
- LOC119292838 (amino acid transporter AVT1I-like)
- LOC119295398 (putative auxin transporter-like protein 4)
- LOC119266920 (amino acid permease 4-like)
- LOC119352443 (lysine histidine transporter 2-like)
- LOC119277662 (GABA transporter 1-like)
- LOC119337782 (lysine histidine transporter 2-like)
- TRIDC5AG013670
- LOC119323177 (amino acid transporter AVT1A-like)
- TRIDC4BG011460
- TRIDC2AG066590
- LOC119323543 (auxin transporter-like protein 3)
- TRIDC7BG014920
- LOC119352447 (lysine histidine transporter 2-like)
- TRIDC7BG013850
- LOC119364567 (probable amino acid permease 7)
- LOC119301799 (lysine histidine transporter 2-like)
- TRIDC7BG034900
- TRIDC3AG055370
- LOC119325072 (amino acid transporter AVT1B-like)
- LOC119329183 (amino acid permease 3-like)
- TRIDC3BG059710
- TRIDC2BG043750
- TRIDC6BG051210
- LOC119354780 (amino acid permease 6-like)
- TRIDC1BG044950
- LOC119268415 (probable GABA transporter 2)
- LOC119286126 (probable proline transporter 2)
- TRIDC7AG043670
- TRIDC4AG037990
- LOC119269632 (auxin transporter-like protein 1)
- TRIDC2AG050380
- LOC119269646 (GABA transporter 1-like)
- TRIDC6BG000170
- LOC119338368 (amino acid transporter AVT1I-like)
- LOC119295303 (amino acid permease 3-like)
- TRIDC3BG062070
- LOC119337991 (amino acid permease 1-like)
- LOC119355446 (probable amino acid permease 7)
- TRIDC5BG030200

Solute transport > carrier-mediated transport > APC superfamily > APC family (43):
- LOC119268339 (amino-acid permease BAT1 homolog)
- LOC119270433 (amino-acid permease BAT1 homolog)
- LOC119273447 (amino-acid permease BAT1 homolog)
- LOC119278581 (amino-acid permease BAT1 homolog)
- LOC119280558 (probable polyamine transporter At3g13620)
- LOC119294539 (cationic amino acid transporter 3, mitochondrial-like)
- LOC119296929 (cationic amino acid transporter 1-like)
- LOC119298847 (probable polyamine transporter At1g31830)
- LOC119299564 (probable polyamine transporter At3g19553)
- LOC119302552 (probable polyamine transporter At3g13620)
- LOC119305163 (cationic amino acid transporter 1-like)
- LOC119307112 (probable polyamine transporter At1g31830)
- LOC119307140 (cationic amino acid transporter 2, vacuolar-like)
- LOC119312810 (probable polyamine transporter At3g13620)
- LOC119331716 (cationic amino acid transporter 2, vacuolar-like)
- LOC119355197 (amino-acid permease BAT1-like)
- LOC119364324 (amino-acid permease BAT1-like)
- LOC119368086 (cationic amino acid transporter 6, chloroplastic-like)
- TRIDC2AG056320
- TRIDC2AG061430
- TRIDC2BG065140
- TRIDC3AG011530
- TRIDC3AG068290
- TRIDC3BG004650
- TRIDC3BG015520
- TRIDC3BG036970
- TRIDC3BG077340
- TRIDC3BG077390
- TRIDC4AG045970
- TRIDC4AG051400
- TRIDC4BG058750
- TRIDC5AG003610
- TRIDC5AG021510
- TRIDC5AG073870
- TRIDC5BG012920
- TRIDC5BG022110
- TRIDC5BG050480
- TRIDC6AG037720
- TRIDC6AG041330
- TRIDC6BG044650
- TRIDC6BG048290
- TRIDC7AG064950
- TRIDC7BG058370

Solute transport > carrier-mediated transport > APC superfamily > borate transporter (BOR) (7):
- LOC119307778 (probable boron transporter 2)
- LOC119328484 (boron transporter 4-like)
- LOC119291904 (boron transporter 4-like)
- TRIDC5AG071320
- LOC119275255 (boron transporter 4-like)
- TRIDC3AG015620
- LOC119299932 (probable boron transporter 2)

Solute transport > carrier-mediated transport > APC superfamily > proton:urea symporter (DUR) (2):
- TRIDC1AG030100
- TRIDC1BG035600

Solute transport > carrier-mediated transport > APC superfamily > aromatic amino acid transporter (HAAAP) (5):
- LOC119353431 (tyrosine-specific transport protein-like)
- LOC119362570 (tyrosine-specific transport protein-like)
- TRIDC4AG007570
- TRIDC4AG011360
- TRIDC4BG039070

Solute transport > carrier-mediated transport > APC superfamily > cation:chloride co-transporter (CCC) (6):
- LOC119302942 (cation-chloride cotransporter 1-like)
- LOC119311627 (cation-chloride cotransporter 1)
- LOC119328134 (cation-chloride cotransporter 1-like)
- LOC119336838 (cation-chloride cotransporter 1-like)
- LOC119358772 (cation-chloride cotransporter 2)
- LOC119367042 (cation-chloride cotransporter 2-like)
